# Biotin metabolism - Caenorhabditis elegans (nematode)
KEGG pathway cel00780
Organism: Caenorhabditis elegans (nematode) (Eukaryotes > Animals > other Ecdysozoa > Nematodes)
Projected from a reference pathway through KEGG orthologs, so not all of it need apply to this organism.
Class: Metabolism > Metabolism of cofactors and vitamins

Biotin (vitamin H or vitamin B7) is the essential cofactor of biotin-dependent carboxylases, such as pyruvate carboxylase and acetyl-CoA carboxylase. Mammals cannot synthesize biotin, while in bacteria, fungi, and plants it is synthesized from pimelate thioester through different pathways. In E. coli and many organisms, pimelate thioester is derived from malonyl-ACP. The pathway starts with the methylation to malonyl-ACP methyl ester, followed by the fatty acid chain elongation cycle to form pimeloyl-ACP methyl ester, which is then demethylated to form pimeloyl-ACP. Pimeloyl-ACP is converted to biotin through the final four steps in the biotin bicyclic ring assembly, which are conserved among biotin-producing organisms. In B. subtilis, biotin is derived from pimeloyl-ACP formed by oxidative cleavage of long-chain acyl-ACPs. Some bacteria synthesize biotin from pimeloyl-CoA derived from pimelate. Biotin is covalently attached to biotin-dependent carboxylase by biotin protein ligase, also known as holocarboxylase synthase in mammals, to form an active holocarboxylase. After degradation of the biotinylated carboxylase into biocytin, it is further degraded by biotinidase to release free biotin, which is recycled in holocarboxylase synthesis. Biotin is catabolized by beta-oxidation of the valeric acid side chain or oxidation of sulfur in the heterocyclic ring.

## Reactions
- Malonyl-[acp] methyl ester => 3-Ketoglutaryl-[acp] methyl ester. Malonyl-[acp] methyl ester + Malonyl-[acyl-carrier protein] <=> 3-Ketoglutaryl-[acp] methyl ester + CO2 + Acyl-carrier protein (R10115, EC 2.3.1.179). Catalysed by 3-oxoacyl-[acyl-carrier-protein] synthase II: F10G8.9 (CELE_F10G8.9).
- Glutaryl-[acp] methyl ester => 3-Ketopimeloyl-[acp] methyl ester. Glutaryl-[acp] methyl ester + Malonyl-[acyl-carrier protein] <=> 3-Ketopimeloyl-[acp] methyl ester + CO2 + Acyl-carrier protein (R10119, EC 2.3.1.179). Catalysed by 3-oxoacyl-[acyl-carrier-protein] synthase II: F10G8.9.
